Alanine, aspartate and glutamate metabolism - Paenibacillus borealis
KEGG pathway pbd00250
Organism: Paenibacillus borealis (Prokaryotes > Bacteria > Bacilli > Paenibacillus)
Genes are placed on KEGG's reference pathway by orthology. The organism may not use every step.
Class: Metabolism > Amino acid metabolism

[Reactions]
  L-Glutamate <=> Ammonia + 2-Oxoglutarate. L-Glutamate + NADP+ + H2O <=> 2-Oxoglutarate + Ammonia + NADPH + H+ (R00248, EC 1.4.1.13, 1.4.1.4). Catalysed by glutamate dehydrogenase (NADP+): PBOR_16610; glutamate synthase (NADPH) large chain: PBOR_05755; glutamate synthase (NADPH) small chain: PBOR_01795, PBOR_20175.
  L-Glutamine + 2-Oxoglutarate => L-Glutamate. 2 L-Glutamate + NADP+ <=> L-Glutamine + 2-Oxoglutarate + NADPH + H+ (R00114, EC 1.4.1.13). Catalysed by glutamate synthase (NADPH) large chain: PBOR_05755; glutamate synthase (NADPH) small chain: PBOR_01795, PBOR_20175.
  L-Glutamate => L-Glutamine. ATP + L-Glutamate + Ammonia <=> ADP + Orthophosphate + L-Glutamine (R00253, EC 6.3.1.2). Catalysed by glutamine synthetase: PBOR_10690, PBOR_20385.
  L-Glutamine => Ammonia + L-Glutamate. L-Glutamine + H2O <=> L-Glutamate + Ammonia (R00256, EC 3.5.1.2, 6.3.5.5). Catalysed by carbamoyl-phosphate synthase large subunit: PBOR_27050; phosphoribosylformylglycinamidine synthase subunit PurQ / glutaminase: PBOR_03475.
  L-Glutamine => Carbamoyl phosphate. 2 ATP + L-Glutamine + HCO3- + H2O <=> 2 ADP + Orthophosphate + L-Glutamate + Carbamoyl phosphate (R00575, EC 6.3.5.5). Catalysed by carbamoyl-phosphate synthase large subunit: PBOR_27050.
  2-Oxoglutaramate => 2-Oxoglutarate. 2-Oxoglutaramate + H2O <=> 2-Oxoglutarate + Ammonia (R00269, EC 3.5.1.3). Catalysed by omega-amidase: PBOR_02935.
  L-Glutamine => D-Glucosamine 6-phosphate. L-Glutamine + D-Fructose 6-phosphate <=> L-Glutamate + D-Glucosamine 6-phosphate (R00768, EC 2.6.1.16). Catalysed by glutamine---fructose-6-phosphate transaminase (isomerizing): PBOR_32245.
  L-Glutamine => 5-Phosphoribosylamine. 5-Phosphoribosylamine + Diphosphate + L-Glutamate <=> L-Glutamine + 5-Phospho-alpha-D-ribose 1-diphosphate + H2O (R01072, EC 2.4.2.14). Catalysed by amidophosphoribosyltransferase: PBOR_03485.
  Pyruvate => L-Alanine. L-Alanine + NAD+ + H2O <=> Pyruvate + Ammonia + NADH + H+ (R00396, EC 1.4.1.1). Catalysed by alanine dehydrogenase: PBOR_01325, PBOR_06825.
  L-Alanine => Pyruvate. L-Alanine + Glyoxylate <=> Pyruvate + Glycine (R00369, EC 2.6.1.44). Catalysed by alanine-glyoxylate transaminase / (R)-3-amino-2-methylpropionate-pyruvate transaminase: PBOR_02645.
  2-Oxosuccinamate => Oxaloacetate. 2-Oxosuccinamate + H2O <=> Oxaloacetate + Ammonia (R00348, EC 3.5.1.3). Catalysed by omega-amidase: PBOR_02935.
  L-Aspartate => Oxaloacetate. L-Aspartate + H2O + Oxygen <=> Oxaloacetate + Ammonia + Hydrogen peroxide (R00357, EC 1.4.3.16). Catalysed by L-aspartate oxidase: PBOR_00310.
  L-Asparagine => L-Aspartate. L-Asparagine + H2O <=> L-Aspartate + Ammonia (R00485, EC 3.5.1.1). Catalysed by L-asparaginase: PBOR_22490.
  L-Aspartate => Fumarate. L-Aspartate <=> Fumarate + Ammonia (R00490, EC 4.3.1.1). Catalysed by aspartate ammonia-lyase: aspA (PBOR_20955).
  L-Aspartate <=> L-Asparagine. ATP + L-Aspartate + L-Glutamine + H2O <=> AMP + Diphosphate + L-Asparagine + L-Glutamate (R00578, EC 6.3.5.4). Catalysed by asparagine synthase (glutamine-hydrolysing): PBOR_04360, PBOR_29215.
  L-Aspartate => N6-(1,2-Dicarboxyethyl)-AMP. GTP + IMP + L-Aspartate <=> GDP + Orthophosphate + N6-(1,2-Dicarboxyethyl)-AMP (R01135, EC 6.3.4.4). Catalysed by adenylosuccinate synthase: PBOR_13575, PBOR_36025.
  N6-(1,2-Dicarboxyethyl)-AMP => Fumarate. N6-(1,2-Dicarboxyethyl)-AMP <=> Fumarate + AMP (R01083, EC 4.3.2.2). Catalysed by adenylosuccinate lyase: PBOR_03455.
  L-Aspartate => N-Carbamoyl-L-aspartate. Carbamoyl phosphate + L-Aspartate <=> Orthophosphate + N-Carbamoyl-L-aspartate (R01397, EC 2.1.3.2). Catalysed by aspartate carbamoyltransferase catalytic subunit: PBOR_27065.
  L-Aspartate => N-(L-Arginino)succinate. ATP + L-Citrulline + L-Aspartate <=> AMP + Diphosphate + N-(L-Arginino)succinate (R01954, EC 6.3.4.5). Catalysed by argininosuccinate synthase: PBOR_33430.
  N-(L-Arginino)succinate => Fumarate. N-(L-Arginino)succinate <=> Fumarate + L-Arginine (R01086, EC 4.3.2.1). Catalysed by argininosuccinate lyase: PBOR_33425.
